MapMan bin: Protein modification > glycosylation > N-linked glycosylation > complex N-glycan maturation > beta-1,2-xylosyltransferase
Species: Erigeron canadensis
Database: MapMan bin assignment (PLAZA 5.0)
Identifier: 18.1.1.6.7
Parent bin: Protein modification > glycosylation > N-linked glycosylation > complex N-glycan maturation

Genes assigned to this bin (1):
- ECA236G3940
